Chaetoceros_gracilis (zimmermann-kogadeeva-group/Practical_Metabolic_modelling): Nucleotide sugar metabolism
Organism: Chaetoceros neogracilis
3 reactions and 2 genes.
The model file names no subsystems; reactions are grouped by the subsystem or pathway that their identifiers have in BiGG, VMH, KEGG or MetaCyc, so a group may be only a fragment of its pathway.

1. UDP-beta-L-rhamnose synthase (UDPRHMS_c)
   H+ + NADPH + UDP-glucose → H2O + NADP+ + UDP-beta-L-rhamnose  (cytosol)
   Genes: g20124_t1 or g3422_t1

2. GDP-mannose-3-sulftransferase (GDPMANST_c)
   GDP-mannose + 3-Phosphoadenylyl sulfate → GDP-mannose-2-sulfate + H+ + Adenosine 3,5-bisphosphate  (cytosol)

3. UDP-D-glucuronate decarboxylase (UDPGLDC), EC 4.1.1.35
   H+ + UDP-glucuronate → CO2 + UDP-D-xylose  (cytosol)